Pathway: Other glycan degradation - Acididesulfobacillus acetoxydans
KEGG pathway aacx00511
Organism: Acididesulfobacillus acetoxydans (Prokaryotes > Bacteria > Clostridia > Acididesulfobacillus)
Projected from a reference pathway through KEGG orthologs, so not all of it need apply to this organism.
Class: Metabolism > Glycan biosynthesis and metabolism

## Genes
* DEACI_3738: Glycoside hydrolase superfamily [K01190; EC 3.2.1.23]
